Translation factors in Aliiroseovarius crassostreae S044

Genome GCF_025137635.1 (Alphaproteobacteria); 11 of 21 orthologous groups present.

- TufA, Translation elongation factor EF-Tu, a GTPase (COG0050): K3J57_RS01170 (WP_173485861.1, 391 aa)
- Pth, Peptidyl-tRNA hydrolase (COG0193; EC 3.1.1.29): K3J57_RS10900 (WP_259784577.1, 225 aa)
- PrfA, Protein chain release factor RF1 (COG0216): K3J57_RS07555 (WP_055191812.1, 351 aa)
- Efp, Translation elongation factor P (EF-P)/translation initiation factor 5A (eIF-5A) (COG0231): K3J57_RS03925 (WP_055190709.1, 187 aa)
- Tsf, Translation elongation factor EF-Ts (COG0264): K3J57_RS06435 (WP_173487496.1, 291 aa)
- InfC, Translation initiation factor IF-3 (COG0290): K3J57_RS09300 (WP_311196521.1, 164 aa)
- InfA, Translation initiation factor IF-1 (COG0361): K3J57_RS09850 (WP_008186030.1, 72 aa)
- FusA, Translation elongation factor EF-G, a GTPase (COG0480): K3J57_RS01235 (WP_259786070.1, 705 aa)
- InfB, Translation initiation factor IF-2, a GTPase (COG0532): K3J57_RS14020 (WP_259785385.1, 830 aa)
- PrfB, Protein chain release factor PrfB (COG1186): K3J57_RS00505 (WP_259785787.1, 139 aa), K3J57_RS07655 (WP_259775289.1, 375 aa)
- PrfC, Peptide chain release factor RF-3 (COG4108): K3J57_RS08340 (WP_173486475.1, 535 aa)
Not found in this genome: SUI1 (COG0023), SUI2 (COG1093), GCD2 (COG1184), eRF1 (COG1503), GCD7 (COG1601), TIF6 (COG1976), EFB1 (COG2092), SelB (COG3276), TEF1 (COG5256), GCD11 (COG5257)
